A KEGG organism pathway
Organism: Saccharothrix espanaensis (Prokaryotes > Bacteria > Actinomycetota > Saccharothrix)
Derived from the reference map by orthology, which does not show that the pathway is active here.

## Reactions
  UDP-glucose <=> UDP-glucuronate. UDP-glucose + H2O + 2 NAD+ <=> UDP-glucuronate + 2 NADH + 2 H+ (R00286, EC 1.1.1.22). Catalysed by UDPglucose 6-dehydrogenase: BN6_00600, rkpK (BN6_50520).
  D-Xylulose <=> D-Xylulose 5-phosphate. ATP + D-Xylulose <=> ADP + D-Xylulose 5-phosphate (R01639, EC 2.7.1.17). Catalysed by xylulokinase: xylB (BN6_26030).
  D-Glucose 1-phosphate => UDP-glucose. UTP + D-Glucose 1-phosphate <=> Diphosphate + UDP-glucose (R00289, EC 2.7.7.9). Catalysed by UTP--glucose-1-phosphate uridylyltransferase: BN6_06770.
  D-Xylose => D-Xylonolactone. D-Xylose + NAD+ <=> D-Xylonolactone + NADH + H+ (R01429, EC 1.1.1.121, 1.1.1.175). Catalysed by D-xylose 1-dehydrogenase (NADP+, D-xylono-1,5-lactone-forming): BN6_32320.
  2,5-Dioxopentanoate => 2-Oxoglutarate. 2,5-Dioxopentanoate + NAD+ + H2O <=> 2-Oxoglutarate + NADH + H+ (R11768, EC 1.2.1.-). Catalysed by alpha-ketoglutaric semialdehyde dehydrogenase: BN6_67200.
  D-Xylose => D-Xylonolactone. D-Xylose + NADP+ <=> D-Xylonolactone + NADPH + H+ (R01430, EC 1.1.1.179). Catalysed by D-xylose 1-dehydrogenase (NADP+, D-xylono-1,5-lactone-forming): BN6_32320.
  D-Xylose <=> D-Xylulose (R01432, EC 5.3.1.5). Catalysed by xylose isomerase: xylA (BN6_26020).
  Xylitol => D-Xylose. Xylitol + Oxygen <=> D-Xylose + Hydrogen peroxide (R07152, EC 1.1.3.41). Catalysed by alditol oxidase: BN6_41440.
  D-Ribulose 5-phosphate <=> D-Xylulose 5-phosphate (R01529, EC 5.1.3.1). Catalysed by ribulose-phosphate 3-epimerase: rpe1 (BN6_52600), rpe3 (BN6_62950).
  L-Ribulose 5-phosphate <=> L-Xylulose 5-phosphate (R03244, EC 5.1.3.22). Catalysed by L-ribulose-5-phosphate 3-epimerase: BN6_37560.

Name of this pathway: Pentose and glucuronate interconversions - Saccharothrix espanaensis
KEGG pathway sesp00040
Class: Metabolism > Carbohydrate metabolism
